Erythritol degradation in Devosia aurantiaca

Class: Carbohydrate metabolism. Proteins placed by automatic annotation (unreviewed entries).

Member: L-erythrulose-1-phosphate isomerase (EC 5.3.1.33). Genes: tpiA (G5575_08205, A0A6M1SM78)
  L-erythrulose 1-phosphate = D-erythrulose 4-phosphate [RHEA:49588]
